Organism: Lysobacter arseniciresistens ZS79. Proteins placed by automatic annotation (unreviewed entries).

Sub-pathway: IMP from 5-formamido-1-(5-phospho-D-ribosyl)imidazole-4-carboxamide
Step 1 of 1: IMP cyclohydrolase (EC 3.5.4.10); phosphoribosylaminoimidazolecarboxamide formyltransferase (EC 2.1.2.3). Genes: purH (N799_04360, A0A0A0F2B1)
  IMP + H2O = 5-formamido-1-(5-phospho-D-ribosyl)imidazole-4-carboxamide [RHEA:18445]
  (6R)-10-formyltetrahydrofolate + 5-amino-1-(5-phospho-beta-D-ribosyl)imidazole-4-carboxamide = 5-formamido-1-(5-phospho-D-ribosyl)imidazole-4-carboxamide + (6S)-5,6,7,8-tetrahydrofolate [RHEA:22192]

Sub-pathway: N(1)-(5-phospho-D-ribosyl)glycinamide from 5-phospho-alpha-D-ribose 1-diphosphate
Step 1 of 2: amidophosphoribosyltransferase (EC 2.4.2.14). Genes: purF (N799_12100, A0A0A0F1B7)
  5-phospho-beta-D-ribosylamine + L-glutamate + diphosphate = 5-phospho-alpha-D-ribose 1-diphosphate + L-glutamine + H2O [RHEA:14905]
Step 2 of 2: phosphoribosylamine--glycine ligase (EC 6.3.4.13). Genes: purD (N799_04350, A0A0A0EZW4)
  5-phospho-beta-D-ribosylamine + glycine + ATP = N(1)-(5-phospho-beta-D-ribosyl)glycinamide + ADP + phosphate + H(+) [RHEA:17453]

Sub-pathway: N(2)-formyl-N(1)-(5-phospho-D-ribosyl)glycinamide from N(1)-(5-phospho-D-ribosyl)glycinamide (formate route)
Step 1 of 1: phosphoribosylglycinamide formyltransferase 2 (EC 6.3.1.21). Genes: purT (N799_14340, A0A0A0F705)
  N(1)-(5-phospho-beta-D-ribosyl)glycinamide + formate + ATP = N(2)-formyl-N(1)-(5-phospho-beta-D-ribosyl)glycinamide + ADP + phosphate + H(+) [RHEA:24829]

Sub-pathway: 5-amino-1-(5-phospho-D-ribosyl)imidazole from N(2)-formyl-N(1)-(5-phospho-D-ribosyl)glycinamide
Step 1 of 2: phosphoribosylformylglycinamidine synthase (EC 6.3.5.3). Genes: purL (N799_03910, A0A0A0EY33)
  N(2)-formyl-N(1)-(5-phospho-beta-D-ribosyl)glycinamide + L-glutamine + ATP + H2O = 2-formamido-N(1)-(5-O-phospho-beta-D-ribosyl)acetamidine + L-glutamate + ADP + phosphate + H(+) [RHEA:17129]
Step 2 of 2: phosphoribosylformylglycinamidine cyclo-ligase (EC 6.3.3.1). Genes: purM (N799_01860, A0A0A0F2A6)
  2-formamido-N(1)-(5-O-phospho-beta-D-ribosyl)acetamidine + ATP = 5-amino-1-(5-phospho-beta-D-ribosyl)imidazole + ADP + phosphate + H(+) [RHEA:23032]

Sub-pathway: 5-amino-1-(5-phospho-D-ribosyl)imidazole-4-carboxylate from 5-amino-1-(5-phospho-D-ribosyl)imidazole (N5-CAIR route)
Step 1 of 2: 5-(carboxyamino)imidazole ribonucleotide synthase (EC 6.3.4.18). Genes: purK (N799_01490, A0A0A0F260)
  5-amino-1-(5-phospho-beta-D-ribosyl)imidazole + hydrogencarbonate + ATP = 5-carboxyamino-1-(5-phospho-D-ribosyl)imidazole + ADP + phosphate + 2 H(+) [RHEA:19317]
Step 2 of 2: 5-(carboxyamino)imidazole ribonucleotide mutase (EC 5.4.99.18). Genes: purE (N799_01495, A0A0A0F2Y6)
  5-carboxyamino-1-(5-phospho-D-ribosyl)imidazole + H(+) = 5-amino-1-(5-phospho-D-ribosyl)imidazole-4-carboxylate [RHEA:13193]

Sub-pathway: 5-amino-1-(5-phospho-D-ribosyl)imidazole-4-carboxamide from 5-amino-1-(5-phospho-D-ribosyl)imidazole-4-carboxylate
Step 1 of 2: phosphoribosylaminoimidazolesuccinocarboxamide synthase (EC 6.3.2.6). Genes: purC (N799_06765, A0A0A0EYE8)
  5-amino-1-(5-phospho-D-ribosyl)imidazole-4-carboxylate + L-aspartate + ATP = (2S)-2-[5-amino-1-(5-phospho-beta-D-ribosyl)imidazole-4-carboxamido]succinate + ADP + phosphate + 2 H(+) [RHEA:22628]
Step 2 of 2: adenylosuccinate lyase (EC 4.3.2.2). Genes: N799_10620 (A0A0A0F439)
  (2S)-2-[5-amino-1-(5-phospho-beta-D-ribosyl)imidazole-4-carboxamido]succinate = 5-amino-1-(5-phospho-beta-D-ribosyl)imidazole-4-carboxamide + fumarate [RHEA:23920]
  N(6)-(1,2-dicarboxyethyl)-AMP = fumarate + AMP [RHEA:16853]

Pathway: IMP biosynthesis via de novo pathway (purine metabolism) in Lysobacter arseniciresistens ZS79.
